Organism: Micromonospora humi. Proteins placed by automatic annotation (unreviewed entries).

Sub-pathway: N-formimidoyl-L-glutamate from L-histidine
Step 1 of 3: histidine ammonia-lyase (EC 4.3.1.3). Genes: GA0070213_10792 (A0A1C5ITF2)
  L-histidine = trans-urocanate + NH4(+) [RHEA:21232]
Step 2 of 3: urocanate hydratase (EC 4.2.1.49). Genes: hutU (GA0070213_10796, A0A1C5IU44)
  4-imidazolone-5-propanoate = trans-urocanate + H2O [RHEA:13101]
Step 3 of 3: imidazolonepropionase (EC 3.5.2.7). Genes: hutI (GA0070213_10793, A0A1C5IU22)
  4-imidazolone-5-propanoate + H2O = N-formimidoyl-L-glutamate [RHEA:23660]

Pathway: L-histidine degradation into L-glutamate (amino-acid degradation) in Micromonospora humi.
